# Folate biosynthesis - Neisseria elongata
KEGG pathway nel00790
Organism: Neisseria elongata (Prokaryotes > Bacteria > Betaproteobacteria > Neisseria)
Projected from a reference pathway through KEGG orthologs, so not all of it need apply to this organism.
Class: Metabolism > Metabolism of cofactors and vitamins

Tetrahydrofolate biosynthesis, GTP => THF (module M00126, complete in this genome)
1. GTP => Formamidopyrimidine nucleoside triphosphate. GTP + H2O <=> Formamidopyrimidine nucleoside triphosphate (R00428, EC 3.5.4.16). Catalysed by GTP cyclohydrolase IB: NELON_10495.
2. Formamidopyrimidine nucleoside triphosphate => 2,5-Diaminopyrimidine nucleoside triphosphate. Formamidopyrimidine nucleoside triphosphate + H2O <=> 2,5-Diaminopyrimidine nucleoside triphosphate + Formate (R05046, EC 3.5.4.16). Catalysed by GTP cyclohydrolase IB: NELON_10495.
3. 2,5-Diaminopyrimidine nucleoside triphosphate <=> 2,5-Diamino-6-(5'-triphosphoryl-3',4'-trihydroxy-2'-oxopentyl)-amino-4-oxopyrimidine (R05048, EC 3.5.4.16). Catalysed by GTP cyclohydrolase IB: NELON_10495.
4. 2,5-Diamino-6-(5'-triphosphoryl-3',4'-trihydroxy-2'-oxopentyl)-amino-4-oxopyrimidine => 7,8-Dihydroneopterin 3'-triphosphate. 7,8-Dihydroneopterin 3'-triphosphate + H2O <=> 2,5-Diamino-6-(5'-triphosphoryl-3',4'-trihydroxy-2'-oxopentyl)-amino-4-oxopyrimidine (R04639, EC 3.5.4.16). Catalysed by GTP cyclohydrolase IB: NELON_10495.
5. 7,8-Dihydroneopterin 3'-triphosphate => Dihydroneopterin phosphate. 7,8-Dihydroneopterin 3'-triphosphate + H2O <=> Dihydroneopterin phosphate + Diphosphate (R04638, EC 3.6.1.67). Catalysed by dihydroneopterin triphosphate diphosphatase: NELON_06410.
6. Dihydroneopterin phosphate => 7,8-Dihydroneopterin. Reaction R04621. No gene is listed for this step.
7. 7,8-Dihydroneopterin => 6-(Hydroxymethyl)-7,8-dihydropterin. 7,8-Dihydroneopterin <=> Glycolaldehyde + 6-(Hydroxymethyl)-7,8-dihydropterin (R03504, EC 4.1.2.25). Catalysed by 7,8-dihydroneopterin aldolase/epimerase/oxygenase: NELON_02760.
8. 6-(Hydroxymethyl)-7,8-dihydropterin => 6-Hydroxymethyl-7,8-dihydropterin diphosphate. ATP + 6-(Hydroxymethyl)-7,8-dihydropterin <=> AMP + 6-Hydroxymethyl-7,8-dihydropterin diphosphate (R03503, EC 2.7.6.3). Catalysed by 2-amino-4-hydroxy-6-hydroxymethyldihydropteridine diphosphokinase: NELON_08415.
9. From the product of step 7: 6-(Hydroxymethyl)-7,8-dihydropterin => Dihydropteroate. 6-(Hydroxymethyl)-7,8-dihydropterin + 4-Aminobenzoate <=> Dihydropteroate + H2O (R03066, EC 2.5.1.15). Catalysed by dihydropteroate synthase: NELON_04180.
10. From the product of step 8: 6-Hydroxymethyl-7,8-dihydropterin diphosphate => Dihydropteroate. 6-Hydroxymethyl-7,8-dihydropterin diphosphate + 4-Aminobenzoate <=> Diphosphate + Dihydropteroate (R03067, EC 2.5.1.15). Catalysed by dihydropteroate synthase: NELON_04180.
11. Dihydropteroate => Dihydrofolate. ATP + Dihydropteroate + L-Glutamate <=> ADP + Orthophosphate + Dihydrofolate (R02237, EC 6.3.2.12, 6.3.2.17). Catalysed by dihydrofolate synthase / folylpolyglutamate synthase: NELON_04335.
12. Dihydrofolate <=> Tetrahydrofolate. Tetrahydrofolate + NAD+ <=> Dihydrofolate + NADH + H+ (R00936, EC 1.5.1.3). Catalysed by dihydrofolate reductase: NELON_06690. Alternatively: Tetrahydrofolate + NADP+ <=> Dihydrofolate + NADPH + H+ (R00939, EC 1.5.1.3). Catalysed by dihydrofolate reductase: NELON_06690.

PreQ1 biosynthesis, GTP => 7-Aminomethyl-7-deazaguanine (module M00988, complete in this genome)
1. GTP => Formamidopyrimidine nucleoside triphosphate. Reaction R00428 (NELON_10495), as in step 1 of module M00126.
2. Formamidopyrimidine nucleoside triphosphate => 2,5-Diaminopyrimidine nucleoside triphosphate. Reaction R05046 (NELON_10495), as in step 2 of module M00126.
3. 2,5-Diaminopyrimidine nucleoside triphosphate => 2,5-Diamino-6-(5'-triphosphoryl-3',4'-trihydroxy-2'-oxopentyl)-amino-4-oxopyrimidine. Reaction R05048 (NELON_10495), as in step 3 of module M00126.
4. 2,5-Diamino-6-(5'-triphosphoryl-3',4'-trihydroxy-2'-oxopentyl)-amino-4-oxopyrimidine => 7,8-Dihydroneopterin 3'-triphosphate. Reaction R04639 (NELON_10495), as in step 4 of module M00126.
5. 7,8-Dihydroneopterin 3'-triphosphate => 6-Carboxy-5,6,7,8-tetrahydropterin. 7,8-Dihydroneopterin 3'-triphosphate + H2O <=> 6-Carboxy-5,6,7,8-tetrahydropterin + Acetaldehyde + Triphosphate (R09959, EC 4.1.2.50). Catalysed by 6-pyruvoyltetrahydropterin/6-carboxytetrahydropterin synthase: NELON_07390.
6. 6-Carboxy-5,6,7,8-tetrahydropterin => 7-Carboxy-7-carbaguanine. 6-Carboxy-5,6,7,8-tetrahydropterin <=> 7-Carboxy-7-carbaguanine + Ammonia (R10002, EC 4.3.99.3). Catalysed by 7-carboxy-7-deazaguanine synthase: NELON_07380.
7. 7-Carboxy-7-carbaguanine => 7-Cyano-7-carbaguanine. 2 ATP + Ammonia + 7-Carboxy-7-carbaguanine <=> 2 AMP + 2 Diphosphate + 7-Cyano-7-carbaguanine (R09978, EC 6.3.4.20). Catalysed by 7-cyano-7-deazaguanine synthase: NELON_06480.
8. 7-Cyano-7-carbaguanine => 7-Aminomethyl-7-carbaguanine. 7-Aminomethyl-7-carbaguanine + 2 NADP+ <=> 7-Cyano-7-carbaguanine + 2 NADPH + 2 H+ (R07605, EC 1.7.1.13). Catalysed by 7-cyano-7-deazaguanine reductase: NELON_06505.

Further reactions
- GTP => 2,5-Diamino-6-(5-phospho-D-ribosylamino)pyrimidin-4(3H)-one. GTP + 4 H2O <=> Formate + 2,5-Diamino-6-(5-phospho-D-ribosylamino)pyrimidin-4(3H)-one + 2 Orthophosphate (R00425, EC 3.5.4.25). Catalysed by GTP cyclohydrolase II: NELON_05340, NELON_05775; 3,4-dihydroxy 2-butanone 4-phosphate synthase / GTP cyclohydrolase II: NELON_04310.
- 7,8-Dihydroneopterin 3'-triphosphate => 6-Pyruvoyltetrahydropterin. 7,8-Dihydroneopterin 3'-triphosphate <=> 6-Pyruvoyltetrahydropterin + Triphosphate (R04286, EC 4.2.3.12). Catalysed by 6-pyruvoyltetrahydropterin/6-carboxytetrahydropterin synthase: NELON_07390.
- (8S)-3',8-Cyclo-7,8-dihydroguanosine 5'-triphosphate => Precursor Z. (8S)-3',8-Cyclo-7,8-dihydroguanosine 5'-triphosphate + H2O <=> Precursor Z + Diphosphate (R11372, EC 4.6.1.17). Catalysed by cyclic pyranopterin monophosphate synthase: NELON_10925.
- 7,8-Dihydroneopterin => 7,8-Dihydroxanthopterin. 7,8-Dihydroneopterin + Oxygen <=> 7,8-Dihydroxanthopterin + Formate + Glycolaldehyde (R11037, EC 1.13.11.81). Catalysed by 7,8-dihydroneopterin aldolase/epimerase/oxygenase: NELON_02760.
- 7,8-Dihydroneopterin <=> 7,8-Dihydromonapterin (R11073, EC 5.1.99.8). Catalysed by 7,8-dihydroneopterin aldolase/epimerase/oxygenase: NELON_02760.
- Dihydrofolate <=> Folate. Dihydrofolate + NAD+ <=> Folate + NADH + H+ (R02235, EC 1.5.1.3). Catalysed by dihydrofolate reductase: NELON_06690.
- Folate => Tetrahydrofolate. Tetrahydrofolate + 2 NAD+ <=> Folate + 2 NADH + 2 H+ (R00937, EC 1.5.1.3). Catalysed by dihydrofolate reductase: NELON_06690.
- Tetrahydrofolate <=> THF-L-glutamate. ATP + Tetrahydrofolate + L-Glutamate <=> ADP + Orthophosphate + THF-L-glutamate (R00942, EC 6.3.2.17). Catalysed by dihydrofolate synthase / folylpolyglutamate synthase: NELON_04335.
- Folate => Tetrahydrofolate. Tetrahydrofolate + 2 NADP+ <=> Folate + 2 NADPH + 2 H+ (R00940, EC 1.5.1.3). Catalysed by dihydrofolate reductase: NELON_06690.
- Dihydrofolate <=> Folate. Dihydrofolate + NADP+ <=> Folate + NADPH + H+ (R02236, EC 1.5.1.3). Catalysed by dihydrofolate reductase: NELON_06690.
- 7,8-Dihydrobiopterin => Tetrahydrobiopterin. Tetrahydrobiopterin + NADP+ <=> 7,8-Dihydrobiopterin + NADPH + H+ (R11765, EC 1.5.1.3). Catalysed by dihydrofolate reductase: NELON_06690.
- Chorismate => 4-Amino-4-deoxychorismate. Chorismate + L-Glutamine <=> 4-Amino-4-deoxychorismate + L-Glutamate (R01716, EC 2.6.1.85). Catalysed by para-aminobenzoate synthetase / 4-amino-4-deoxychorismate lyase: NELON_05920.
- 4-Amino-4-deoxychorismate => 4-Aminobenzoate. 4-Amino-4-deoxychorismate <=> 4-Aminobenzoate + Pyruvate (R05553, EC 4.1.3.38). Catalysed by para-aminobenzoate synthetase / 4-amino-4-deoxychorismate lyase: NELON_05920.
- THF-polyglutamate <=> THF-polyglutamate. ATP + THF-polyglutamate(n) + L-Glutamate <=> ADP + Orthophosphate + THF-polyglutamate(n+1) (R04241, EC 6.3.2.17). Catalysed by dihydrofolate synthase / folylpolyglutamate synthase: NELON_04335.

Modules complete in this genome
- Tetrahydrofolate biosynthesis, GTP => THF (M00126)
- PreQ1 biosynthesis, GTP => 7-Aminomethyl-7-deazaguanine (M00988)
